Glycerol degradation via glycerol kinase pathway in Vibrio maritimus

Class: Polyol metabolism. Proteins placed by automatic annotation (unreviewed entries).

Sub-pathway: sn-glycerol 3-phosphate from glycerol
Step 1 of 1: glycerol kinase (EC 2.7.1.30). Genes: glpK (JCM19240_976, A0A090T4E7)
  glycerol + ATP = sn-glycerol 3-phosphate + ADP + H(+) [RHEA:21644]

Sub-pathway: glycerone phosphate from sn-glycerol 3-phosphate (anaerobic route)
Step 1 of 1: glycerol-3-phosphate dehydrogenase (EC 1.1.5.3). Genes: JCM19235_2903 (A0A090S5W7), glpB (JCM19235_2902, A0A090SS60), glpB (JCM19240_981, A0A090T4F2), JCM19240_980 (A0A090TSP7)
  a quinone + sn-glycerol 3-phosphate = dihydroxyacetone phosphate + a quinol [RHEA:18977]
